# C5-Branched dibasic acid metabolism - Variibacter gotjawalensis
KEGG pathway vgo00660
Organism: Variibacter gotjawalensis (Prokaryotes > Bacteria > Alphaproteobacteria > Variibacter)
Genes are placed on KEGG's reference pathway by orthology. The organism may not use every step.
Class: Metabolism > Carbohydrate metabolism

## Isoleucine biosynthesis, pyruvate => 2-oxobutanoate (module M00535, partly present)
1. Pyruvate => (R)-2-Methylmalate. Reaction R07399. No gene is listed for this step.
2. (R)-2-Methylmalate <=> 2-Methylmaleate. (R)-2-Methylmalate <=> 2-Methylmaleate + H2O (R03896, EC 4.2.1.35). Catalysed by 3-isopropylmalate/(R)-2-methylmalate dehydratase large subunit: leuC (GJW-30_1_01145); 3-isopropylmalate/(R)-2-methylmalate dehydratase small subunit: leuD (GJW-30_1_01559).
3. 2-Methylmaleate <=> D-erythro-3-Methylmalate. 2-Methylmaleate + H2O <=> D-erythro-3-Methylmalate (R03898, EC 4.2.1.35). Catalysed by 3-isopropylmalate/(R)-2-methylmalate dehydratase large subunit: leuC; 3-isopropylmalate/(R)-2-methylmalate dehydratase small subunit: leuD.
4. D-erythro-3-Methylmalate <=> 2-Oxobutanoate. 2-Oxobutanoate + CO2 + NADH + H+ <=> D-erythro-3-Methylmalate + NAD+ (R00994, EC 1.1.1.85). Catalysed by 3-isopropylmalate dehydrogenase: leuB (GJW-30_1_01246), hicd_1 (GJW-30_1_01448).

## Further reactions
- Pyruvate => Parapyruvate. Parapyruvate <=> 2 Pyruvate (R00008, EC 4.1.3.17). Catalysed by 4-hydroxy-4-methyl-2-oxoglutarate aldolase: proA_2 (GJW-30_1_00936), proA_7 (GJW-30_1_03876).
- Pyruvate => (S)-2-Acetolactate. (S)-2-Acetolactate + CO2 <=> 2 Pyruvate (R00226, EC 2.2.1.6). Catalysed by acetolactate synthase I/II/III large subunit: ilvB_1 (GJW-30_1_00617), ilvX (GJW-30_1_00821), ilvG_2 (GJW-30_1_00965), ilvI_1 (GJW-30_1_01896), aruI (GJW-30_1_03484); acetolactate synthase I/III small subunit: ilvH (GJW-30_1_01898).
- Itaconate <=> Itaconyl-CoA. ATP + Itaconate + CoA <=> ADP + Orthophosphate + Itaconyl-CoA (R02404, EC 6.2.1.5). Catalysed by succinyl-CoA synthetase alpha subunit: sucD_1 (GJW-30_1_01221); succinyl-CoA synthetase beta subunit: sucC (GJW-30_1_01224).
- Itaconyl-CoA <=> Itaconate. Succinyl-CoA + Itaconate <=> Succinate + Itaconyl-CoA (R02407, EC 2.8.3.-). Catalysed by itaconate CoA-transferase: frc_2 (GJW-30_1_00417).
- (3S)-Citramalyl-CoA <=> Itaconyl-CoA. (3S)-Citramalyl-CoA <=> Itaconyl-CoA + H2O (R02491, EC 4.2.1.56). Catalysed by itaconyl-CoA hydratase: paaZ_1 (GJW-30_1_01517).
- (S)-2-Methylmalate <=> (3S)-Citramalyl-CoA. Succinyl-CoA + (S)-2-Methylmalate <=> Succinate + (3S)-Citramalyl-CoA (R03154, EC 2.8.3.22). Catalysed by itaconate CoA-transferase: frc_2.
